A KEGG organism pathway
Organism: Halalkalicoccus jeotgali (Prokaryotes > Archaea > Methanobacteriota > Halalkalicoccus)
Genes are placed on KEGG's reference pathway by orthology. The organism may not use every step.

Reaction sequence 1 (genes listed for only part of it):
(1) L-Glutamate => 4-Aminobutanoate. Reaction R00261. No gene is listed for this step.
(2) 4-Aminobutanoate <=> Succinate semialdehyde. 4-Aminobutanoate + 2-Oxoglutarate <=> Succinate semialdehyde + L-Glutamate (R01648, EC 2.6.1.19). Catalysed by 4-aminobutyrate aminotransferase: HacjB3_03830, HacjB3_09035.
(3) Succinate semialdehyde => Succinate. Succinate semialdehyde + NAD+ + H2O <=> Succinate + NADH + H+ (R00713, EC 1.2.1.16). Catalysed by succinate-semialdehyde dehydrogenase / glutarate-semialdehyde dehydrogenase: HacjB3_08010. Alternatively: Succinate semialdehyde + NADP+ + H2O <=> Succinate + NADPH + H+ (R00714, EC 1.2.1.16, 1.2.1.79). Catalysed by succinate-semialdehyde dehydrogenase / glutarate-semialdehyde dehydrogenase: HacjB3_08010.

Reaction sequence 2 (genes listed for only part of it):
(1) Acetyl-CoA <=> Acetoacetyl-CoA. 2 Acetyl-CoA <=> CoA + Acetoacetyl-CoA (R00238, EC 2.3.1.9). Catalysed by acetyl-CoA C-acetyltransferase: HacjB3_09580, HacjB3_11485, HacjB3_15576.
(2) Acetoacetyl-CoA + Acetyl-CoA => (S)-3-Hydroxy-3-methylglutaryl-CoA. (S)-3-Hydroxy-3-methylglutaryl-CoA + CoA <=> Acetyl-CoA + H2O + Acetoacetyl-CoA (R01978, EC 2.3.3.10). Catalysed by hydroxymethylglutaryl-CoA synthase: HacjB3_06745.
(3) (S)-3-Hydroxy-3-methylglutaryl-CoA => Acetoacetate + Acetyl-CoA. Reaction R01360. No gene is listed for this step.
(4) Acetoacetate <=> (R)-3-Hydroxybutanoate. (R)-3-Hydroxybutanoate + NAD+ <=> Acetoacetate + NADH + H+ (R01361, EC 1.1.1.30). Catalysed by 3-hydroxybutyrate dehydrogenase: HacjB3_04110.
(5) From the product of step 3: Acetoacetate => Acetone. Reaction R01366. No gene is listed for this step.

Further reactions:
Propan-2-ol <=> Acetone. Propan-2-ol + NAD+ <=> Acetone + NADH + H+ (R10703, EC 1.1.1.-). Catalysed by NAD+-dependent secondary alcohol dehydrogenase Adh1: HacjB3_10120.
Succinate <=> Fumarate. Quinone + Succinate <=> Hydroquinone + Fumarate (R02164, EC 1.3.5.1). Catalysed by succinate dehydrogenase flavoprotein subunit: HacjB3_08865; succinate dehydrogenase iron-sulfur subunit: HacjB3_08870; succinate dehydrogenase cytochrome b subunit: HacjB3_08880; succinate dehydrogenase membrane anchor subunit: HacjB3_08875.
(R)-Malate <=> Pyruvate. (R)-Malate + NAD+ <=> Pyruvate + CO2 + NADH + H+ (R00215, EC 1.1.1.83). Catalysed by tartrate dehydrogenase/decarboxylase / D-malate dehydrogenase: HacjB3_03310, HacjB3_09780.
Pyruvate => (S)-2-Acetolactate. (S)-2-Acetolactate + CO2 <=> 2 Pyruvate (R00226, EC 2.2.1.6). Catalysed by acetolactate synthase I/II/III large subunit: HacjB3_07995, HacjB3_09755, HacjB3_10550; acetolactate synthase I/III small subunit: HacjB3_10545.
Pyruvate => Acetyl-CoA. 2 Reduced ferredoxin + Acetyl-CoA + CO2 + 2 H+ <=> 2 Oxidized ferredoxin + Pyruvate + CoA (R01196, EC 1.2.7.1, 1.2.7.11). Catalysed by pyruvate ferredoxin oxidoreductase alpha subunit: HacjB3_08110; pyruvate ferredoxin oxidoreductase beta subunit: HacjB3_08115; 2-oxoglutarate/2-oxoacid ferredoxin oxidoreductase subunit alpha: HacjB3_14410; 2-oxoglutarate/2-oxoacid ferredoxin oxidoreductase subunit beta: HacjB3_14415.
Crotonoyl-CoA <=> (S)-3-Hydroxybutanoyl-CoA. (S)-3-Hydroxybutanoyl-CoA <=> Crotonoyl-CoA + H2O (R03026, EC 4.2.1.150). Catalysed by short-chain-enoyl-CoA hydratase: HacjB3_09775, HacjB3_13895, HacjB3_17493.
(S)-3-Hydroxybutanoyl-CoA <=> Acetoacetyl-CoA. (S)-3-Hydroxybutanoyl-CoA + NADP+ <=> Acetoacetyl-CoA + NADPH + H+ (R01976, EC 1.1.1.157). Catalysed by 3-hydroxybutyryl-CoA dehydrogenase: HacjB3_02635, HacjB3_11455, HacjB3_15686.
(R)-3-Hydroxybutanoyl-CoA <=> Crotonoyl-CoA. (R)-3-Hydroxybutanoyl-CoA <=> Crotonoyl-CoA + H2O (R03027, EC 4.2.1.55). Catalysed by 3-hydroxybutyryl-CoA dehydratase: HacjB3_01960.
(R)-3-Hydroxybutanoyl-CoA <=> Poly-beta-hydroxybutyrate. n (R)-3-Hydroxybutanoyl-CoA <=> Poly-beta-hydroxybutyrate + n CoA (R04254, EC 2.3.1.304). Catalysed by poly[(R)-3-hydroxyalkanoate] polymerase subunit PhaC: HacjB3_09595; poly[(R)-3-hydroxyalkanoate] polymerase subunit PhaE: HacjB3_09600.
Maleic acid <=> Fumarate (R01087, EC 5.2.1.1). Catalysed by maleate isomerase: HacjB3_12310.

Compounds on the reference map, across all species:
Pyruvate; Acetyl-CoA; L-Glutamate; 2-Oxoglutarate; Succinate; Succinyl-CoA; Fumarate; Methanol; Butanoyl-CoA; Acetoacetate; Acetone; Succinate semialdehyde; Butanoic acid; Acetoacetyl-CoA; 4-Aminobutanoate; (S)-3-Hydroxy-3-methylglutaryl-CoA; (R)-Malate; Diacetyl; (R)-Acetoin; Crotonoyl-CoA; 4-Hydroxybutanoic acid; (R)-3-Hydroxybutanoate; (S)-3-Hydroxybutanoyl-CoA; Maleic acid; Butanal; (S)-Acetoin; Propan-2-ol; Vinylacetyl-CoA; Glutaconyl-1-CoA; Butanoylphosphate; 2-Hydroxyglutarate; (R,R)-Butane-2,3-diol; (S,S)-Butane-2,3-diol; 2-Hydroxyglutaryl-CoA; (R)-3-Hydroxybutanoyl-CoA; (R)-3-((R)-3-Hydroxybutanoyloxy)butanoate; (S)-2-Acetolactate; 1-Butanol; Poly-beta-hydroxybutyrate; 3-Butynoate; 3-Butyn-1-al; 3-Butyn-1-ol; 4-Hydroxybutyryl-CoA; Methyl acetate; meso-2,3-Butanediol; Propane; Butane

The pathway described above: Butanoate metabolism - Halalkalicoccus jeotgali
KEGG pathway hje00650
Class: Metabolism > Carbohydrate metabolism

Related pathways:
Glycolysis / Gluconeogenesis; Citrate cycle (TCA cycle); Alanine, aspartate and glutamate metabolism; Arginine and proline metabolism; Pyruvate metabolism; Vitamin B6 metabolism
